Organism: Streptomyces cinnamoneus. Proteins placed by automatic annotation (unreviewed entries).

Sub-pathway: L-homoserine from L-aspartate
Step 1 of 3: aspartate kinase (EC 2.7.2.4). Genes: BLA24_17060 (A0A2G1XH67)
  L-aspartate + ATP = 4-phospho-L-aspartate + ADP [RHEA:23776]
Step 2 of 3: aspartate-semialdehyde dehydrogenase (EC 1.2.1.11). Genes: asd (BLA24_20625, A0A2G1XFL2), asd (BLA24_17055, A0A2G1XHZ9)
  L-aspartate 4-semialdehyde + phosphate + NADP(+) = 4-phospho-L-aspartate + NADPH + H(+) [RHEA:24284]
Step 3 of 3: homoserine dehydrogenase (EC 1.1.1.3). Genes: BLA24_24495 (A0A2G1XDC2)
  L-homoserine + NAD(+) = L-aspartate 4-semialdehyde + NADH + H(+) [RHEA:15757]
  L-homoserine + NADP(+) = L-aspartate 4-semialdehyde + NADPH + H(+) [RHEA:15761]

Sub-pathway: L-methionine from L-homocysteine (MetE route)
Step 1 of 1: 5-methyltetrahydropteroyltriglutamate--homocysteine S-methyltransferase (EC 2.1.1.14). Genes: metE (BLA24_06480, A0A2G1XMG8)
  5-methyltetrahydropteroyltri-L-glutamate + L-homocysteine = tetrahydropteroyltri-L-glutamate + L-methionine [RHEA:21196]

Sub-pathway: L-methionine from L-homocysteine (MetH route)
Step 1 of 1: methionine synthase (EC 2.1.1.13). Genes: metH (BLA24_29575, A0A2G1XBA2)
  (6S)-5-methyl-5,6,7,8-tetrahydrofolate + L-homocysteine = (6S)-5,6,7,8-tetrahydrofolate + L-methionine [RHEA:11172]

Pathway: L-methionine biosynthesis via de novo pathway (amino-acid biosynthesis) in Streptomyces cinnamoneus.
